Cobalamine/B12 biosynthesis in Pseudofrankia inefficax EuI1c

Genome GCF_000166135.1 (Actinomycetota); 18 of 24 orthologous groups present.

- CysG, Uroporphyrinogen-III C-methyltransferase (COG0007; EC 2.1.1.107): FRAEUI1C_RS29900 (WP_013427120.1, 260 aa), FRAEUI1C_RS31235 (WP_013427379.1, 583 aa), FRAEUI1C_RS31375 (WP_013427407.1, 617 aa)
  uroporphyrinogen III + 2 S-adenosyl-L-methionine = precorrin-2 + 2 S-adenosyl-L-homocysteine + H(+)
- CobF, Precorrin-2 methylase (COG2243; EC 2.1.1.130): FRAEUI1C_RS02400 (WP_013421686.1, 517 aa), FRAEUI1C_RS02405 (WP_232425272.1, 274 aa)
  precorrin-2 + S-adenosyl-L-methionine = precorrin-3A + S-adenosyl-L-homocysteine + H(+)
- CobJ, Precorrin-3B methylase (COG1010; EC 2.1.1.131): FRAEUI1C_RS02400 (WP_013421686.1, 517 aa)
  precorrin-3B + S-adenosyl-L-methionine = precorrin-4 + S-adenosyl-L-homocysteine + 3 H(+)
- CobM, Precorrin-4 methylase (COG2875; EC 2.1.1.133;EC 2.1.1.271): FRAEUI1C_RS02350 (WP_013421676.1, 250 aa)
  precorrin-4 + S-adenosyl-L-methionine = precorrin-5 + S-adenosyl-L-homocysteine; Co-precorrin-4 + S-adenosyl-L-methionine = Co-precorrin-5A + S-adenosyl-L-homocysteine + H(+)
- CobK, Precorrin-6x reductase (COG2099; EC 1.3.1.54): FRAEUI1C_RS02345 (WP_013421675.1, 268 aa)
  precorrin-6B + NADP(+) = precorrin-6A + NADPH + 2 H(+)
- CobL, Precorrin-6B methylase 1 (COG2241; EC 2.1.1.132): FRAEUI1C_RS02355 (WP_157734785.1, 458 aa)
  precorrin-6B + 2 S-adenosyl-L-methionine = precorrin-8X + 2 S-adenosyl-L-homocysteine + CO2 + 3 H(+)
- CobL, Precorrin-6B methylase 2 (COG2242; EC 2.1.1.132): FRAEUI1C_RS02355 (WP_157734785.1, 458 aa)
  precorrin-6B + 2 S-adenosyl-L-methionine = precorrin-8X + 2 S-adenosyl-L-homocysteine + CO2 + 3 H(+)
- CobH, Precorrin-8X methylmutase CbiC/CobH (COG2082; EC 5.4.99.61): FRAEUI1C_RS02395 (WP_013421685.1, 216 aa)
  precorrin-8X + 3 H(+) = hydrogenobyrinate
- CobB, Cobyrinic acid a,c-diamide synthase (COG1797; EC 6.3.5.9;EC6.3.5.11): FRAEUI1C_RS02370 (WP_013421680.1, 482 aa)
  hydrogenobyrinate + 2 L-glutamine + 2 ATP + 2 H2O = hydrogenobyrinate a,c-diamide + 2 L-glutamate + 2 ADP + 2 phosphate + 2 H(+); cob(II)yrinate + 2 L-glutamine + 2 ATP + 2 H2O = cob(II)yrinate a,c diamide + 2 L-glutamate + 2 ADP + 2 phosphate + 2 H(+)
- CobN, Cobalamin biosynthesis protein CobN, Mg-chelatase (COG1429; EC 6.6.1.2): FRAEUI1C_RS02385 (WP_013421683.1, 1226 aa)
  hydrogenobyrinate a,c-diamide + Co(2+) + ATP + H2O = cob(II)yrinate a,c diamide + ADP + phosphate + 5 H(+)
- BtuR, ATP:corrinoid adenosyltransferase (COG2109; EC 2.5.1.17): FRAEUI1C_RS02365 (WP_013421679.1, 204 aa)
  (1) 2 cob(II)alamin + reduced [electron-transfer flavoprotein] + 2 ATP = 2 adenosylcob(III)alamin + 2 triphosphate + oxidized [electron-transfer flavoprotein] + 3 H(+). (2) 2 cob(II)yrinate a,c diamide + reduced [electron-transfer flavoprotein] + 2 ATP = 2 adenosylcob(III)yrinate a,c-diamide + 2 triphosphate + oxidized [electron-transfer flavoprotein] + 3 H(+)
- PduO, Cob(II)alamin adenosyltransferase (COG2096; EC 2.5.1.17): FRAEUI1C_RS04715 (WP_013422136.1, 190 aa)
  (1) 2 cob(II)alamin + reduced [electron-transfer flavoprotein] + 2 ATP = 2 adenosylcob(III)alamin + 2 triphosphate + oxidized [electron-transfer flavoprotein] + 3 H(+). (2) 2 cob(II)yrinate a,c diamide + reduced [electron-transfer flavoprotein] + 2 ATP = 2 adenosylcob(III)yrinate a,c-diamide + 2 triphosphate + oxidized [electron-transfer flavoprotein] + 3 H(+)
- CobQ, Cobyric acid synthase (COG1492; EC 6.3.5.10): FRAEUI1C_RS02380 (WP_013421682.1, 532 aa)
  adenosylcob(III)yrinate a,c-diamide + 4 L-glutamine + 4 ATP + 4 H2O = adenosylcob(III)yrate + 4 L-glutamate + 4 ADP + 4 phosphate + 4 H(+)
- CbiB, Cobalamin biosynthesis protein CobD/CbiB (COG1270; EC 6.3.1.10): FRAEUI1C_RS02375 (WP_013421681.1, 325 aa)
  (1) (R)-1-aminopropan-2-yl phosphate + adenosylcob(III)yrate + ATP = adenosylcob(III)inamide phosphate + ADP + phosphate + H(+). (2) (R)-1-aminopropan-2-ol + adenosylcob(III)yrate + ATP = adenosylcob(III)inamide + ADP + phosphate + H(+)
- CobU, Adenosyl cobinamide kinase/adenosyl cobinamide phosphate guanylyltransferase (COG2087; EC 2.7.7.62;EC 2.7.1.156): FRAEUI1C_RS41295 (WP_013426319.1, 207 aa)
  adenosylcob(III)inamide phosphate + GTP + H(+) = adenosylcob(III)inamide-GDP + diphosphate; (1) adenosylcob(III)inamide + GTP = adenosylcob(III)inamide phosphate + GDP + H(+). (2) adenosylcob(III)inamide + ATP = adenosylcob(III)inamide phosphate + ADP + H(+)
- CobS, Cobalamin synthase CobS (adenosylcobinamide-GDP ribazoletransferase) (COG0368; EC 2.7.8.26): FRAEUI1C_RS25905 (WP_013426320.1, 443 aa)
  (1) alpha-ribazole + adenosylcob(III)inamide-GDP = adenosylcob(III)alamin + GMP + H(+). (2) alpha-ribazole 5'-phosphate + adenosylcob(III)inamide-GDP = adenosylcob(III)alamin 5'-phosphate + GMP + H(+)
- SirB, Sirohydrochlorin ferrochelatase (COG2138; EC 4.99.1.3): FRAEUI1C_RS31230 (WP_049807037.1, 140 aa)
  (1) Co-sirohydrochlorin + 2 H(+) = sirohydrochlorin + Co(2+). (2) Co-precorrin-2 + 3 H(+) = precorrin-2 + Co(2+)
- CobT, NaMN:DMB phosphoribosyltransferase (COG2038; EC 2.4.2.21): FRAEUI1C_RS08810 (WP_232425348.1, 433 aa), FRAEUI1C_RS25910 (WP_013426321.1, 370 aa)
  5,6-dimethylbenzimidazole + nicotinate beta-D-ribonucleotide = alpha-ribazole 5'-phosphate + nicotinate + H(+)
Not found in this genome: CobT2 (COG4547), CobY (COG2266), CbiK (COG4822), CbiG (COG2073), CbiD (COG1903), CbiZ (COG1865)
